A KEGG organism pathway
Organism: Mycobacterium tuberculosis H37Rv (Prokaryotes > Bacteria > Actinomycetota > Mycobacterium)
Projected from a reference pathway through KEGG orthologs, so not all of it need apply to this organism.

Interactions and regulation (reference wiring, genes placed by orthology)
- RVBD_3310 [sapM] inhibits 1-Phosphatidyl-1D-myo-inositol 3-phosphate by dephosphorylation.

Genes
- RVBD_0287: ESAT-6 like protein EsxG [K14956]
- RVBD_0288: antigen 7 EsxH [K14956]
- RVBD_0350: chaperone DnaK [K04043]
- RVBD_0410c: serine/threonine-protein kinase PknG [K14949; EC 2.7.11.1]
- RVBD_0440: chaperonin 2 GroEL2 [K04077; EC 5.6.1.7]
- RVBD_0928: periplasmic phosphate-binding lipoprotein PstS3 [K02040]
- RVBD_0932c: periplasmic phosphate-binding lipoprotein PstS2 [K02040]
- RVBD_0934: periplasmic phosphate-binding lipoprotein PstS1 [K02040]
- RVBD_1037c: ESAT-6 like protein EsxI [K14956]
- RVBD_1038c: ESAT-6 like protein EsxJ [K14956]
- RVBD_1197: ESAT-6 like protein EsxK [K14956]
- RVBD_1198: ESAT-6 like protein EsxL [K14956]
- RVBD_1270c: lipoprotein LprA [K14955]
- RVBD_1411c: lipoprotein LprG [K14954]
- RVBD_1793: ESAT-6 like protein EsxN [K14956]
- RVBD_2346c: ESAT-6 like protein EsxO [K14956]
- RVBD_2347c: ESAT-6 like protein EsxP [K14956]
- RVBD_3017c: ESAT-6 like protein EsxQ [K14956]
- RVBD_3019c: secreted ESAT-6 like protein EsxR [K14956]
- RVBD_3020c: ESAT-6 like protein EsxS [K14956]
- RVBD_3310: acid phosphatase SapM [K21302; EC 3.1.3.64]
- RVBD_3417c: chaperonin 1 GroEL1 [K04077; EC 5.6.1.7]
- RVBD_3444c: ESAT-6 like protein EsxT [K14956]
- RVBD_3445c: ESAT-6 like protein EsxU [K14956]
- RVBD_3619c: ESAT-6 like protein EsxV [K14956]
- RVBD_3620c: ESAT-6 like protein EsxW [K14956]
- RVBD_3763: lipoprotein LpqH [K14953]
- RVBD_3818: N-acetylmuramic acid hydroxylase [K14952]
- RVBD_3874: ESAT-6-like protein EsxB [K14956]
- RVBD_3875: early secretory antigenic target EsxA [K14956]
- RVBD_3890c: ESAT-6 like protein EsxC [K14956]
- RVBD_3891c: ESAT-6 like protein EsxD [K14956]
- RVBD_3904c: ESAT-6 like protein EsxE [K14956]
- RVBD_3905c: ESAT-6 like protein EsxF [K14956]

Compounds on the reference map, across all species
Calcium cation; Lipopolysaccharide; 1-Phosphatidyl-D-myo-inositol; Calcidiol; Calcitriol; 1-Phosphatidyl-1D-myo-inositol 3-phosphate; Sphingosine 1-phosphate; Trehalose-6,6'-dibehenate; Mycobacterial trehalose dimycolate; Lipomannan; Triacylated phosphatidyl-myo-inositol pentamannoside; Triacylated phosphatidyl-myo-inositol hexamannoside; Triacylated phosphatidyl-myo-inositol dimannoside; Tetraacylated phosphatidyl-myo-inositol dimannoside; Tetraacylated phosphatidyl-myo-inositol hexamannoside; Tetraacylated phosphatidyl-myo-inositol pentamannoside; Lipoarabinomannan; Mannose-capped lipoarabinomannan

This pathway is Tuberculosis - Mycobacterium tuberculosis H37Rv.
KEGG pathway mtv05152
Class: Human Diseases > Infectious disease: bacterial

Tuberculosis, or TB, is an infectious disease caused by Mycobacterium tuberculosis. One third of the world's population is thought to be infected with TB. About 90% of those infected result in latent infections, and about 10% of latent infections develop active diseases when their immune system is impaired due to the age, other diseases such as AIDS or exposure to immunosuppressive drugs. TB is transmitted through the air and primarily attacks the lungs, then it can spread by the circulatory system to other parts of body. Once TB bacilli have entered the host by the respiratory route and infected macrophages in the lungs, they interfere with phagosomal maturation, antigen presentation, apoptosis and host immune system to establish persistent or latent infection.

Diseases
- Tuberculosis (H00342)

Related pathways
- Lipoarabinomannan (LAM) biosynthesis
